Pathway: Ribosome - Thermus sp. CCB_US3_UF1
KEGG pathway thc03010
Organism: Thermus sp. CCB_US3_UF1 (Prokaryotes > Bacteria > Deinococcota > Thermus)
Genes are placed on KEGG's reference pathway by orthology. The organism may not use every step.
Class: Genetic Information Processing > Translation

Genes
  TCCBUS3UF1_r50: 16S ribosomal RNA [K01977]
  TCCBUS3UF1_r60: 16S ribosomal RNA [K01977]
  TCCBUS3UF1_r30: 23S ribosomal RNA [K01980]
  TCCBUS3UF1_r40: 23S ribosomal RNA [K01980]
  TCCBUS3UF1_r10: 5S ribosomal RNA [K01985]
  TCCBUS3UF1_r20: 5S ribosomal RNA [K01985]
  TCCBUS3UF1_3260: RNA binding S1 domain protein [K02945]
  TCCBUS3UF1_15360: 30S ribosomal protein S2 [K02967]
  TCCBUS3UF1_4690: hypothetical protein [K02982]
  TCCBUS3UF1_4900: 30S ribosomal protein S4 [K02986]
  TCCBUS3UF1_4800: hypothetical protein [K02988]
  TCCBUS3UF1_20560: 30S ribosomal protein S6 [K02990]
  TCCBUS3UF1_4590: 30S ribosomal protein S7 [K02992]
  TCCBUS3UF1_4770: 30S ribosomal protein S8 [K02994]
  TCCBUS3UF1_5830: 30S ribosomal protein S9 [K02996]
  TCCBUS3UF1_4620: 30S ribosomal protein S10 [K02946]
  TCCBUS3UF1_4890: 30S ribosomal protein S11 [K02948]
  TCCBUS3UF1_4580: 30S ribosomal protein S12 [K02950]
  TCCBUS3UF1_4880: 30S ribosomal protein S13 [K02952]
  TCCBUS3UF1_4760: 30S ribosomal protein S14 type Z [K02954]
  TCCBUS3UF1_14040: 30S ribosomal protein S15 [K02956]
  TCCBUS3UF1_10940: 30S ribosomal protein S16 [K02959]
  TCCBUS3UF1_4720: 30S ribosomal protein S17 [K02961]
  TCCBUS3UF1_20540: 30S ribosomal protein S18 [K02963]
  TCCBUS3UF1_4670: 30S ribosomal protein S19 [K02965]
  TCCBUS3UF1_6170: 30S ribosomal protein S20 [K02968]
  TCCBUS3UF1_21140: 50S ribosomal protein L1 [K02863]
  TCCBUS3UF1_4660: 50S ribosomal protein L2 [K02886]
  TCCBUS3UF1_4630: 50S ribosomal protein L3 [K02906]
  TCCBUS3UF1_4640: 50S ribosomal protein L4 [K02926]
  TCCBUS3UF1_4750: 50S ribosomal protein L5 [K02931]
  TCCBUS3UF1_4780: 50S ribosomal protein L6 [K02933]
  TCCBUS3UF1_20530: 50S ribosomal protein L9 [K02939]
  TCCBUS3UF1_21130: 50S ribosomal protein L10 [K02864]
  TCCBUS3UF1_21150: 50S ribosomal protein L11 [K02867]
  TCCBUS3UF1_21120: 50S ribosomal protein L7/L12 [K02935]
  TCCBUS3UF1_5840: 50S ribosomal protein L13 [K02871]
  TCCBUS3UF1_4730: 50S ribosomal protein L14 [K02874]
  TCCBUS3UF1_4820: 50S ribosomal protein L15 [K02876]
  TCCBUS3UF1_4700: hypothetical protein [K02878]
  TCCBUS3UF1_4920: 50S ribosomal protein L17 [K02879]
  TCCBUS3UF1_4790: 50S ribosomal protein L18 [K02881]
  TCCBUS3UF1_10980: 50S ribosomal protein L19 [K02884]
  TCCBUS3UF1_9210: hypothetical protein [K02887]
  TCCBUS3UF1_20100: 50S ribosomal protein L21 [K02888]
  TCCBUS3UF1_4680: 50S ribosomal protein L22 [K02890]
  TCCBUS3UF1_4650: 50S ribosomal protein L23 [K02892]
  TCCBUS3UF1_4740: hypothetical protein [K02895]
  TCCBUS3UF1_7120: 50S ribosomal protein L25 [K02897]
  TCCBUS3UF1_20090: 50S ribosomal protein L27 [K02899]
  TCCBUS3UF1_22050: 50S ribosomal protein L28 [K02902]
  TCCBUS3UF1_4710: 50S ribosomal protein L29 [K02904]
  TCCBUS3UF1_4810: 50S ribosomal protein L30 [K02907]
  TCCBUS3UF1_10530: 50S ribosomal protein L31 [K02909]
  TCCBUS3UF1_7380: hypothetical protein [K02911]
  TCCBUS3UF1_21180: hypothetical protein [K02913]
  TCCBUS3UF1_16900: 50S ribosomal protein L34 [K02914]
  TCCBUS3UF1_9200: hypothetical protein [K02916]
  TCCBUS3UF1_4870: 50S ribosomal protein L36 [K02919]
